Aknad1
Organism: Rattus norvegicus (translated from human by orthology)
Evidence: text mining, prediction, high-throughput screens or automatic expansion of pathway diagrams; not curated as such by hand
Identifier: F7FFB7

Text-mined or predicted regulation:
- Transcription factors without a cited paper, each regulates transcription of Aknad1: A0A8I5ZMQ8, Egr1, Esr1, Fos, Foxa1, Gata3, Hnf4a, Mitf, Tfap2c [PAZAR, DoRothEA confidence D]; Foxj2 [ReMap, DoRothEA confidence D]